Ubiquinone and other terpenoid-quinone biosynthesis in Anaerostipes hadrus ERR2221199
Subsystem of AGORA2 Anaerostipes hadrus ERR2221199, a genome-scale metabolic model of Anaerostipes hadrus ERR2221199, version 2.01. It holds 13 reactions.

1. Chorismate pyruvate lyase (CHRPL), EC 4.1.3.40
   chorismate -> 4-hydroxybenzoate + Pyruvate  (cytosol)

2. Hydroxybenzoate octaprenyltransferase (HBZOPT), EC 2.5.1.39
   4-hydroxybenzoate + all-trans-Octaprenyl diphosphate -> 3-Octaprenyl-4-hydroxybenzoate + Diphosphate  (cytosol)

3. Octaprenyl-hydroxybenzoate decarboxylase (OPHBDC), EC 4.1.1.-
   3-Octaprenyl-4-hydroxybenzoate + proton -> 2-Octaprenylphenol + Carbon dioxide  (cytosol)

4. 2-Octaprenylphenol hydroxylase (anaerobic) (OPHHX3)
   2-Octaprenylphenol + 2 ATP + 3 Water + Nicotinamide adenine dinucleotide -> 2-Octaprenyl-6-hydroxyphenol + 2 ADP + 3 proton + Nicotinamide adenine dinucleotide - reduced + 2 hydrogenphosphate  (cytosol)

5. 2-octaprenyl-6-hydroxyphenol methylase (OHPHM), EC 2.1.1.222, 2.1.1.64
   2-Octaprenyl-6-hydroxyphenol + S-Adenosyl-L-methionine -> 2-Octaprenyl-6-methoxyphenol + S-Adenosyl-L-homocysteine + proton  (cytosol)

6. 2-octaprenyl-6-methoxyphenol hydroxylase (anaerobic) (OMPHHX3), EC 1.14.13.-
   2-Octaprenyl-6-methoxyphenol + 2 ATP + 3 Water + Nicotinamide adenine dinucleotide -> 2-Octaprenyl-6-methoxy-1,4-benzoquinol + 2 ADP + 3 proton + Nicotinamide adenine dinucleotide - reduced + 2 hydrogenphosphate  (cytosol)

7. 2-Octaprenyl-6-methoxy-benzoquinol methylase (OMBZLM), EC 2.1.1.201
   2-Octaprenyl-6-methoxy-1,4-benzoquinol + S-Adenosyl-L-methionine -> 2-Octaprenyl-3-methyl-6-methoxy- 1,4-benzoquinol + S-Adenosyl-L-homocysteine + proton  (cytosol)

8. 2-Octaprenyl-3-methyl-6-methoxy-1,4-benzoquinol hydroxylase (anaerobic) (OMMBLHX3), EC 1.14.13.-
   2-Octaprenyl-3-methyl-6-methoxy- 1,4-benzoquinol + 2 ATP + 3 Water + Nicotinamide adenine dinucleotide -> 2-Octaprenyl-3-methyl-5-hydroxy-6-methoxy-1,4-benzoquinol + 2 ADP + 3 proton + Nicotinamide adenine dinucleotide - reduced + 2 hydrogenphosphate  (cytosol)

9. 3-Dimethylubiquinonol 3-methyltransferase (DMQMT), EC 2.1.1.64
   2-Octaprenyl-3-methyl-5-hydroxy-6-methoxy-1,4-benzoquinol + S-Adenosyl-L-methionine -> S-Adenosyl-L-homocysteine + proton + Ubiquinol-8  (cytosol)

10. S-adenosylmethione:2-demthylmenaquinone methyltransferase (menaquinone 7), reversed (AMMQT7rev), EC 2.1.1.163
   S-Adenosyl-L-homocysteine + proton + Menaquinone 7 -> 2-Demethylmenaquinone 7 + S-Adenosyl-L-methionine  (cytosol)

11. 1,4-dihydroxy-2-naphthoate polyprenyltransferase (DHNAOT7), EC 2.5.1.74
   2-Demethylmenaquinone 7 + Carbon dioxide + Nicotinamide adenine dinucleotide - reduced + Diphosphate -> 1,4-Dihydroxy-2-naphthoate + all-trans-Heptaprenyl diphosphate + Nicotinamide adenine dinucleotide  (cytosol)

12. 1,4-dihydroxy-2-naphthoate octaprenyltransferase (DHNAOT4), EC 2.5.1.74
   1,4-Dihydroxy-2-naphthoate + proton + all-trans-Octaprenyl diphosphate -> 2-Demethylmenaquinol 8 + Carbon dioxide + Diphosphate  (cytosol)

13. S-adenosylmethione:2-demthylmenaquinole methyltransferase (menaquinone 8) (AMMQLT8), EC 2.1.1.163
   2-Demethylmenaquinol 8 + S-Adenosyl-L-methionine -> S-Adenosyl-L-homocysteine + proton + Menaquinol 8  (cytosol)